MapMan bin: Enzyme classification > EC_4 lyases > EC_4.4 carbon-sulfur lyase
Species: Utricularia gibba
Database: MapMan bin assignment (PLAZA 5.0)
Identifier: 50.4.4
Parent bin: Enzyme classification > EC_4 lyases

Genes assigned to this bin (3):
- unitig_37.g12506
- unitig_46.g18774
- unitig_744.g24120
